Pathway: Pyruvate metabolism - Mycoplasma parvum
KEGG pathway mpv00620
Organism: Mycoplasma parvum (Prokaryotes > Bacteria > Mycoplasmatota > Mycoplasma)
The steps and any description are KEGG's general ones. This genome's genes are matched to them by orthology.
Only part of this genome's gene assignments is listed here.
Class: Metabolism > Carbohydrate metabolism

## Reactions
Phosphoenolpyruvate => Pyruvate. ATP + Pyruvate <=> ADP + Phosphoenolpyruvate (R00200, EC 2.7.1.40). Catalysed by pyruvate kinase: PRV_02125.
Phosphoenolpyruvate => Pyruvate. Nucleoside triphosphate + Pyruvate <=> NDP + Phosphoenolpyruvate (R02320, EC 2.7.1.40). Catalysed by pyruvate kinase: PRV_02125.
(S)-Lactate <=> Pyruvate. (S)-Lactate + NAD+ <=> Pyruvate + NADH + H+ (R00703, EC 1.1.1.27). Catalysed by L-lactate dehydrogenase: PRV_02585.
